L-serine biosynthesis in Flavobacterium dankookense

Class: Amino-acid biosynthesis. Proteins placed by automatic annotation (unreviewed entries).

Sub-pathway: L-serine from 3-phospho-D-glycerate
Step 2 of 3: phosphoserine transaminase (EC 2.6.1.52). Genes: serC (BC748_0678, A0A4R6QFC5)
  O-phospho-L-serine + 2-oxoglutarate = 3-phosphooxypyruvate + L-glutamate [RHEA:14329]
  4-(phosphooxy)-L-threonine + 2-oxoglutarate = (R)-3-hydroxy-2-oxo-4-phosphooxybutanoate + L-glutamate [RHEA:16573]
